A KEGG organism pathway
Organism: Halopseudomonas aestusnigri (Prokaryotes > Bacteria > other Gammaproteobacteria > Halopseudomonas)
Genes are placed on KEGG's reference pathway by orthology. The organism may not use every step.

[Reactions]
  Benzoyl phosphate => Benzoate. Benzoyl phosphate + H2O <=> Benzoate + Orthophosphate (R01421, EC 3.6.1.7). Catalysed by acylphosphatase: LO767_03925.
  Phenol => 4-Hydroxybenzoate. 4-Hydroxybenzoate <=> Phenol + CO2 (R01238, EC 4.1.1.61). Catalysed by flavin prenyltransferase: LO767_11400.
  Thiobenzamide => Thiobenzamide S-oxide. Thiobenzamide + Oxygen + NADPH + H+ <=> Thiobenzamide S-oxide + NADP+ + H2O (R07836, EC 1.14.13.-). Catalysed by monooxygenase: LO767_07215, LO767_07605.
  Thiobenzamide S-oxide => Thiobenzamide S,S-dioxide. Thiobenzamide S-oxide + NADPH + H+ + Oxygen <=> Thiobenzamide S,S-dioxide + NADP+ + H2O (R07837, EC 1.14.13.-). Catalysed by monooxygenase: LO767_07215, LO767_07605.

The pathway described above: Aminobenzoate degradation - Halopseudomonas aestusnigri
KEGG pathway haes00627
Class: Metabolism > Xenobiotics biodegradation and metabolism
